Lus10035942.g targets
Linum usitatissimum, PlantRegMap

Targets with a motif in a conserved element (125):
Lus10000628.g, Lus10001401.g, Lus10001586.g, Lus10001670.g, Lus10002469.g, Lus10002604.g, Lus10003193.g, Lus10003701.g, Lus10003743.g, Lus10003810.g, Lus10004170.g, Lus10004526.g, Lus10004707.g, Lus10004714.g, Lus10005069.g, Lus10005214.g, Lus10005325.g, Lus10005470.g, Lus10005499.g, Lus10005847.g, Lus10005950.g, Lus10006715.g, Lus10007124.g, Lus10007143.g, Lus10007775.g,
Lus10008496.g, Lus10008881.g, Lus10009296.g, Lus10010465.g, Lus10010657.g, Lus10011166.g, Lus10011270.g, Lus10012893.g, Lus10013101.g, Lus10013224.g, Lus10014144.g, Lus10014485.g, Lus10015004.g, Lus10015371.g, Lus10015891.g, Lus10015908.g, Lus10016597.g, Lus10016669.g, Lus10016915.g, Lus10016916.g, Lus10017334.g, Lus10018596.g, Lus10019382.g, Lus10019845.g, Lus10019917.g,
Lus10020132.g, Lus10020442.g, Lus10021023.g, Lus10021056.g, Lus10022262.g, Lus10022541.g, Lus10022574.g, Lus10022884.g, Lus10023017.g, Lus10023514.g, Lus10023636.g, Lus10024100.g, Lus10024527.g, Lus10024725.g, Lus10025177.g, Lus10025358.g, Lus10025835.g, Lus10026393.g, Lus10026744.g, Lus10027324.g, Lus10027960.g, Lus10028915.g, Lus10029509.g, Lus10030693.g, Lus10031565.g,
Lus10031614.g, Lus10031996.g, Lus10032341.g, Lus10032376.g, Lus10032467.g, Lus10032628.g, Lus10032833.g, Lus10033194.g, Lus10033291.g, Lus10033292.g, Lus10034206.g, Lus10034340.g, Lus10034411.g, Lus10034787.g, Lus10035464.g, Lus10035576.g, Lus10035685.g, Lus10035742.g, Lus10036108.g, Lus10036713.g, Lus10036714.g, Lus10036849.g, Lus10036850.g, Lus10036902.g, Lus10037053.g,
Lus10037214.g, Lus10038882.g, Lus10039032.g, Lus10039176.g, Lus10039338.g, Lus10039580.g, Lus10039678.g, Lus10039680.g, Lus10039831.g, Lus10040395.g, Lus10040494.g, Lus10040599.g, Lus10040677.g, Lus10040679.g, Lus10040899.g, Lus10041495.g, Lus10041620.g, Lus10041641.g, Lus10041651.g, Lus10041865.g, Lus10042383.g, Lus10042606.g, Lus10042966.g, Lus10043107.g, Lus10043122.g
